MapMan bin: RNA processing > RNA modification > methylthiolation > tRNA methylthiotransferase
Species: Vanilla planifolia
Database: MapMan bin assignment (PLAZA 5.0)
Identifier: 16.5.6.1
Parent bin: RNA processing > RNA modification > methylthiolation

Genes assigned to this bin (1):
- HPP92_016134
